Sphingolipid metabolism - Aeromonas simiae
KEGG pathway asim00600
Organism: Aeromonas simiae (Prokaryotes > Bacteria > other Gammaproteobacteria > Aeromonas)
Derived from the reference map by orthology, which does not show that the pathway is active here.
Class: Metabolism > Lipid metabolism

Reactions
Digalactosylceramide => Galactosylceramide. Digalactosylceramide + H2O <=> Galactosylceramide + D-Galactose (R04019, EC 3.2.1.22). Catalysed by alpha-galactosidase: FE240_08530.
Gangliotriaosylceramide-II3 sulfate => Lactosylceramide sulfate. Gangliotriaosylceramide-II3 sulfate + H2O <=> Lactosylceramide sulfate + N-Acetyl-D-galactosamine (R12963, EC 3.2.1.52). Catalysed by hexosaminidase: FE240_05865, FE240_11325.
Globoside => alpha-D-Galactosyl-(1->4)-beta-D-galactosyl-(1->4)-beta-D-glucosyl-(1<->1)-ceramide. alpha-D-Galactosyl-(1->4)-beta-D-galactosyl-(1->4)-beta-D-glucosyl-(1<->1)-ceramide + N-Acetyl-D-galactosamine <=> Globoside + H2O (R04184, EC 3.2.1.52). Catalysed by hexosaminidase: FE240_05865, FE240_11325.
alpha-D-Galactosyl-(1->4)-beta-D-galactosyl-(1->4)-beta-D-glucosyl-(1<->1)-ceramide => Lactosylceramide. alpha-D-Galactosyl-(1->4)-beta-D-galactosyl-(1->4)-beta-D-glucosyl-(1<->1)-ceramide + H2O <=> D-Galactose + Lactosylceramide (R03618, EC 3.2.1.22). Catalysed by alpha-galactosidase: FE240_08530.
N-Acetyl-D-galactosaminyl-(N-acetylneuraminyl)-D-galactosyl-D-glucosylceramide => GM3. N-Acetyl-D-galactosaminyl-(N-acetylneuraminyl)-D-galactosyl-D-glucosylceramide + H2O <=> GM3 + N-Acetyl-D-galactosamine (R04586, EC 3.2.1.52). Catalysed by hexosaminidase: FE240_05865, FE240_11325.
GA2 => Lactosylceramide. GA2 + H2O <=> Lactosylceramide + N-Acetyl-D-galactosamine (R03492, EC 3.2.1.52). Catalysed by hexosaminidase: FE240_05865, FE240_11325.
